Nelfb
Organism: Rattus norvegicus (translated from human by orthology)
Evidence: text mining, prediction, high-throughput screens or automatic expansion of pathway diagrams; not curated as such by hand
Identifier: D4ACV0

Text-mined or predicted regulation:
1. Esr1 induces transcription of Nelfb [ExTRI; PMID 15342491]
2. Transcription factors without a cited paper, each regulates transcription of Nelfb: A0A8I5ZMQ8, Egr1, Foxp1, Gata3, Hnf4a, Runx1, Tfap2c [PAZAR, DoRothEA confidence D]; E2f4 [ARACNe-GTEx, PAZAR, DoRothEA confidence D]; Ets1 [HOCOMOCO, PAZAR, DoRothEA confidence C]; Snapc4 [ReMap, DoRothEA confidence D]